# Glyoxylate and dicarboxylate metabolism - Citrifermentans bremense
KEGG pathway gbn00630
Organism: Citrifermentans bremense (Prokaryotes > Bacteria > Thermodesulfobacteriota > Citrifermentans)
The steps and any description are KEGG's general ones. This genome's genes are matched to them by orthology.
Class: Metabolism > Carbohydrate metabolism

Glyoxylate cycle (module M00012, partly present)
(1) Acetyl-CoA + Oxaloacetate <=> Citrate. Citrate + CoA <=> Acetyl-CoA + H2O + Oxaloacetate (R00351, EC 2.3.3.1). Catalysed by citrate synthase: gltA_1 (GEOBRER4_25020), gltA_2 (GEOBRER4_37940).
(2) Citrate <=> cis-Aconitate. Citrate <=> cis-Aconitate + H2O (R01325, EC 4.2.1.3). Catalysed by aconitate hydratase 2 / 2-methylisocitrate dehydratase: acnB (GEOBRER4_28320); aconitate hydratase A / 2-methylisocitrate dehydratase: acnA (GEOBRER4_20310).
(3) cis-Aconitate <=> Isocitrate. Isocitrate <=> cis-Aconitate + H2O (R01900, EC 4.2.1.3). Catalysed by aconitate hydratase 2 / 2-methylisocitrate dehydratase: acnB; aconitate hydratase A / 2-methylisocitrate dehydratase: acnA.
(4) Isocitrate => Glyoxylate. Reaction R00479. No gene is listed for this step.
(5) Acetyl-CoA + Glyoxylate => (S)-Malate. Reaction R00472 or R00473 then R10612. No gene is listed for this step.
(6) (S)-Malate <=> Oxaloacetate. (S)-Malate + NAD+ <=> Oxaloacetate + NADH + H+ (R00342, EC 1.1.1.37). Catalysed by malate dehydrogenase: mdh (GEOBRER4_12980).

Further reactions
Acetyl-CoA => Acetoacetyl-CoA. 2 Acetyl-CoA <=> CoA + Acetoacetyl-CoA (R00238, EC 2.3.1.9). Catalysed by acetyl-CoA C-acetyltransferase: thlA_1 (GEOBRER4_13880), thlA_2 (GEOBRER4_29630).
(2S)-Ethylmalonyl-CoA <=> (2R)-Ethylmalonyl-CoA (R09979, EC 5.1.99.1). Catalysed by methylmalonyl-CoA/ethylmalonyl-CoA epimerase: mceE (GEOBRER4_05640).
(S)-Methylmalonyl-CoA => (R)-Methylmalonyl-CoA. (R)-Methylmalonyl-CoA <=> (S)-Methylmalonyl-CoA (R02765, EC 5.1.99.1). Catalysed by methylmalonyl-CoA/ethylmalonyl-CoA epimerase: mceE.
(R)-Methylmalonyl-CoA <=> Succinyl-CoA (R00833, EC 5.4.99.2). Catalysed by methylmalonyl-CoA mutase, N-terminal domain: GEOBRER4_05650.
Glycolate + Oxygen <=> Glyoxylate + Hydrogen peroxide (R00475, EC 1.1.3.15). Catalysed by glycolate dehydrogenase FAD-linked subunit: glcD-1 (GEOBRER4_05700), glcD-2 (GEOBRER4_12920); glycolate dehydrogenase iron-sulfur subunit: glcF-1 (GEOBRER4_05690), glcF-2 (GEOBRER4_12930).
Glycine => L-Serine. 5,10-Methylenetetrahydrofolate + Glycine + H2O <=> Tetrahydrofolate + L-Serine (R00945, EC 2.1.2.1). Catalysed by glycine hydroxymethyltransferase: glyA (GEOBRER4_11010).
Hydroxypyruvate => D-Glycerate. D-Glycerate + NAD+ <=> Hydroxypyruvate + NADH + H+ (R01388, EC 1.1.1.29). Catalysed by glycerate dehydrogenase: hprA (GEOBRER4_25050).
Hydroxypyruvate => D-Glycerate. D-Glycerate + NADP+ <=> Hydroxypyruvate + NADPH + H+ (R01392, EC 1.1.1.79). Catalysed by glyoxylate/succinic semialdehyde reductase: ghr (GEOBRER4_03330).
Glycine => Ammonia. Glycine + Tetrahydrofolate + NAD+ <=> 5,10-Methylenetetrahydrofolate + Ammonia + CO2 + NADH + H+ (R01221, EC 1.4.1.27). Catalysed by glycine cleavage system P protein (glycine dehydrogenase) subunit 1: gcvPA (GEOBRER4_03880); glycine cleavage system P protein (glycine dehydrogenase) subunit 2: gcvP2 (GEOBRER4_03890); dihydrolipoyl dehydrogenase: lpdA-1 (GEOBRER4_07120); glycine cleavage system T protein (aminomethyltransferase): gcvT (GEOBRER4_03860); glycine cleavage system H protein: gcvH-1 (GEOBRER4_03870), gcvH-2 (GEOBRER4_25820).
Formate <=> CO2. Formate + NAD+ <=> H+ + CO2 + NADH (R00519, EC 1.17.1.9). Catalysed by formate dehydrogenase iron-sulfur subunit: fdnH (GEOBRER4_21200).
Glycolate <=> Glyoxylate. Glycolate + NADP+ <=> Glyoxylate + NADPH + H+ (R00465, EC 1.1.1.79). Catalysed by glyoxylate/succinic semialdehyde reductase: ghr.
Glycolate => Glyoxylate. Glycolate + Acceptor <=> Glyoxylate + Reduced acceptor (R00476, EC 1.1.99.14). Catalysed by glycolate dehydrogenase FAD-linked subunit: glcD-1, glcD-2; glycolate dehydrogenase iron-sulfur subunit: glcF-1, glcF-2.
Glycolate <=> Glyoxylate. Glycolate + NAD+ <=> Glyoxylate + NADH + H+ (R00717, EC 1.1.1.29). Catalysed by glycerate dehydrogenase: hprA.
L-Glutamate => L-Glutamine. ATP + L-Glutamate + Ammonia <=> ADP + Orthophosphate + L-Glutamine (R00253, EC 6.3.1.2). Catalysed by glutamine synthetase: GEOBRER4_11240, glnA (GEOBRER4_11260).
Acetate => Acetyl-CoA. ATP + Acetate + CoA <=> AMP + Diphosphate + Acetyl-CoA (R00235, EC 6.2.1.1). Catalysed by acetyl-CoA synthetase: acsA_1 (GEOBRER4_04180), acsA_2 (GEOBRER4_23790).

Modules complete in this genome
Glycine cleavage system (M00621)
